Organism: Chelonobacter oris. Proteins placed by automatic annotation (unreviewed entries).

Sub-pathway: 3-deoxy-D-manno-octulosonate from D-ribulose 5-phosphate
Step 2 of 3: 3-deoxy-8-phosphooctulonate synthase (EC 2.5.1.55). Genes: kdsA (OA57_01625, A0A0A3BBP8)
  D-arabinose 5-phosphate + phosphoenolpyruvate + H2O = 3-deoxy-alpha-D-manno-2-octulosonate-8-phosphate + phosphate [RHEA:14053]

Pathway: 3-deoxy-D-manno-octulosonate biosynthesis (carbohydrate biosynthesis) in Chelonobacter oris.
